EMBL GEMs Ketogulonicigenium robustum SPU B003: Oxidative Phosphorylation
Organism: Ketogulonicigenium robustum SPU B003
14 reactions and 19 genes.
The model file names no subsystems; reactions are grouped by the subsystem or pathway that their identifiers have in BiGG, VMH, KEGG or MetaCyc, so a group may be only a fragment of its pathway.

1. CYO1b
   0.5 O2 + 2 Ferrocytochrome c C42H53FeN8O6S2 -> H2O + 2 Ferricytochrome c  (cytosol)
   Genes: WP_085785547.1 and WP_085785550.1 and WP_085785551.1 and WP_085786841.1

2. Cytochrome oxidase bd (ubiquinol-8: 2 protons)
   2 H+ [cytosol] + 0.5 O2 [cytosol] + Ubiquinol-8 [cytosol] -> H2O [cytosol] + Ubiquinone-8 [cytosol] + 2 H+ [extracellular space]
   Genes: WP_085785264.1 and WP_085785265.1

3. Cytochrome oxidase bd (ubiquinol-8: 2 protons) (periplasm)
   2 H+ [cytosol] + 0.5 O2 [cytosol] + Ubiquinol-8 [cytosol] -> H2O [cytosol] + Ubiquinone-8 [cytosol] + 2 H+ [periplasm]
   Genes: WP_085785264.1 and WP_085785265.1

4. Formate dehydrogenase (quinone-8) (periplasm), EC 1.2.2.1
   2 H+ [cytosol] + Ubiquinone-8 [cytosol] + Formate [periplasm] -> CO2 [cytosol] + Ubiquinol-8 [cytosol] + H+ [periplasm]

5. Glucose dehydrogenase (ubiquinone-8 as acceptor) (periplasm)
   Ubiquinone-8 [cytosol] + D-Glucose [periplasm] + H2O [periplasm] -> Ubiquinol-8 [cytosol] + D-Gluconate [periplasm] + H+ [periplasm]
   Genes: WP_085785380.1 or WP_085786020.1 or WP_085787432.1

6. D-lactate dehydrogenase
   D-Lactate + Ubiquinone-8 -> Pyruvate + Ubiquinol-8  (cytosol)
   Genes: WP_085785523.1

7. L-Lactate dehydrogenase (ubiquinone), EC 1.1.2.3
   L-Lactate + Ubiquinone-8 -> Pyruvate + Ubiquinol-8  (cytosol)
   Genes: WP_085785514.1

8. NADH dehydrogenase (ubiquinone-8 )
   H+ + NADH + Ubiquinone-8 -> NAD+ + Ubiquinol-8  (cytosol)
   Genes: WP_085785479.1

9. NAD transhydrogenase, EC 1.6.1.3
   NAD+ + NADPH -> NADH + NADP+  (cytosol)
   Genes: WP_085786284.1 and WP_085786285.1

10. NAD(P) transhydrogenase, EC 1.6.1.1
   NADH [cytosol] + NADP+ [cytosol] + 2 H+ [extracellular space] -> 2 H+ [cytosol] + NAD+ [cytosol] + NADPH [cytosol]
   Genes: WP_085786284.1 and WP_085786285.1

11. NAD(P) transhydrogenase (periplasm), EC 1.6.1.1
   NADH [cytosol] + NADP+ [cytosol] + 2 H+ [periplasm] -> 2 H+ [cytosol] + NAD+ [cytosol] + NADPH [cytosol]
   Genes: WP_085786284.1 and WP_085786285.1

12. Thioredoxin reductase (NADPH), EC 1.8.1.9
   H+ + NADPH + Oxidized thioredoxin -> NADP+ + Reduced thioredoxin  (cytosol)
   Genes: WP_085785249.1 or WP_085785491.1 or WP_085785696.1 or (WP_085785249.1 and WP_085785696.1) or (WP_085785696.1 and WP_085786081.1) or (WP_085785696.1 and WP_085787071.1)

13. Cytochrome oxidase bd (menaquinol-8: 2 protons) (periplasm)
   2 H+ [cytosol] + Menaquinol 8 [cytosol] + 0.5 O2 [cytosol] -> H2O [cytosol] + Menaquinone 8 [cytosol] + 2 H+ [periplasm]
   Genes: WP_085785264.1 and WP_085785265.1

14. L-Lactate dehydrogenase (menaquinone), EC 1.1.2.3
   L-Lactate + Menaquinone 8 -> Menaquinol 8 + Pyruvate  (cytosol)
   Genes: WP_085785514.1